# Nucleotide excision repair - Leptospira santarosai
KEGG pathway lst03420
Organism: Leptospira santarosai (Prokaryotes > Bacteria > Spirochaetota > Leptospira)
The steps and any description are KEGG's general ones. This genome's genes are matched to them by orthology.
Class: Genetic Information Processing > Replication and repair

[Genes]
LSS_11935: transcription-repair coupling factor [K03723; EC 5.6.2.4]
uvrA (LSS_12904): excinuclease ABC subunit A [K03701]
LSS_05278: excinuclease ABC subunit B [K03702]
LSS_20486: excinuclease ABC subunit C [K03703]
LSS_05573: DNA damage-inducible protein [K03657; EC 5.6.2.4]
LSS_06864: DNA damage-inducible protein [K03657; EC 5.6.2.4]
LSS_12524: ATPase AAA [K03657; EC 5.6.2.4]
LSS_13489: ATP-dependent DNA helicase [K03657; EC 5.6.2.4]
LSS_19645: DNA polymerase I [K02335; EC 2.7.7.7]
LSS_20800: DNA ligase [K01972; EC 6.5.1.2]
LSS_09434: helicase [K10843; EC 5.6.2.4]
